MapMan bin: Secondary metabolism > phenolics > flavonoid biosynthesis > polyketide/acetate pathway > acetyl-CoA carboxylase (ACC)
Species: Spirodela polyrhiza
Database: MapMan bin assignment (PLAZA 5.0)
Identifier: 9.2.2.1.4
Parent bin: Secondary metabolism > phenolics > flavonoid biosynthesis > polyketide/acetate pathway

Genes assigned to this bin (1):
- Spipo15G0009000
